D-erythroascorbate biosynthesis in Diaporthe ampelina

Class: Cofactor biosynthesis. Proteins placed by automatic annotation (unreviewed entries).

Sub-pathway: dehydro-D-arabinono-1,4-lactone from D-arabinose
Step 2 of 2: D-arabinono-1,4-lactone oxidase (EC 1.1.3.37). Genes: UCDDA912_g06129 (A0A0G2FIH9)
  D-arabinono-1,4-lactone + O2 = dehydro-D-arabinono-1,4-lactone + H2O2 + H(+) [RHEA:23756]

Not placed at a step:
Other members. Genes: UCDDA912_g07797 (A0A0G2FDM6)
